Organism: Vagococcus teuberi. Proteins placed by automatic annotation (unreviewed entries).

Sub-pathway: L-histidine from 5-phospho-alpha-D-ribose 1-diphosphate
Step 8 of 9: histidinol-phosphatase (EC 3.1.3.15). Genes: BHY08_08325 (A0A1J0A7B3)
  L-histidinol phosphate + H2O = L-histidinol + phosphate [RHEA:14465]

Pathway: L-histidine biosynthesis (amino-acid biosynthesis) in Vagococcus teuberi.
